Lipoprotein biosynthesis (signal peptide cleavage) in Devosia aurantiaca

Class: Protein modification. Proteins placed by automatic annotation (unreviewed entries).

Other members. Genes: lspA (G5575_06615, A0A6M1SJR1)
